Gut microbiome atlas model msp_0784: Pentose phosphate pathway
Organism: unclassified Ruminococcaceae (metagenomic species pangenome msp_0784)
14 reactions.
The model file names no subsystems; reactions are grouped by the subsystem or pathway that their identifiers have in BiGG, VMH, KEGG or MetaCyc, so a group may be only a fragment of its pathway.

- ATP + D-Ribose → ADP + ribose-5-phosphate in the cytosol. ATP:D-ribose 5-phosphotransferase (EC 2.7.1.15), no gene assigned.
- ATP + ribose-5-phosphate → AMP + PRPP in the cytosol. ATP:D-ribose-5-phosphate pyrophosphotransferase (EC 2.7.6.1), no gene assigned.
- ribose-5-phosphate ⇌ D-Ribulose5-phosphate in the cytosol. D-Ribose-5-phosphate ketol-isomerase (EC 5.3.1.6), no gene assigned.
- D-Ribulose5-phosphate ⇌ D-Xylulose5-phosphate in the cytosol. D-Ribulose-5-phosphate 3-epimerase (EC 5.1.3.1), no gene assigned.
- Phosphate + H+ + D-Xylulose5-phosphate → H2O + Glyceraldehyde3-phosphate + Acetylphosphate in the cytosol. D-Xylulose 5-phosphate D-glyceraldehyde-3-phosphate-lyase (EC 4.1.2.9), no gene assigned.
- deoxyribose-5-phosphate ⇌ Acetaldehyde + Glyceraldehyde3-phosphate in the cytosol. 2-Deoxy-D-ribose-5-phosphate acetaldehyde-lyase (EC 4.1.2.4), no gene assigned.
- Glyceraldehyde3-phosphate + Sedoheptulose7-phosphate → ribose-5-phosphate + D-Xylulose5-phosphate in the cytosol. Sedoheptulose-7-phosphate:D-glyceraldehyde-3-phosphate (EC 2.2.1.1), no gene assigned.
- Ribose 1-phosphate ⇌ ribose-5-phosphate in the cytosol. D-Ribose 1,5-phosphomutase (EC 5.4.2.2, 5.4.2.7), no gene assigned.
- 2-Keto-3-deoxy-6-phosphogluconate ⇌ Pyruvate + Glyceraldehyde3-phosphate in the cytosol. 2-dehydro-3-deoxy-D-gluconate-6-phosphate (EC 4.1.2.14), no gene assigned.
- NAD + beta-D-Glucose ⇌ NADH + H+ + Gluconolactone in the cytosol. beta-D-Glucose:NAD+ 1-oxoreductase (EC 1.1.1.47), no gene assigned.
- NADP + beta-D-Glucose ⇌ NADPH + H+ + Gluconolactone in the cytosol. beta-D-Glucose:NADP+ 1-oxoreductase (EC 1.1.1.47), no gene assigned.
- ATP + 2-keto-3-deoxygluconate → ADP + 2-Keto-3-deoxy-6-phosphogluconate in the cytosol. ATP:2-dehydro-3-deoxy-D-gluconate 6-phosphotransferase (EC 2.7.1.45), no gene assigned.
- ADP + deoxyribose-5-phosphate ⇌ ATP + Thyminose in the cytosol. Deoxyribokinase (EC 2.7.1.15), no gene assigned.
- ATP + Glycerate → ADP + 2-Phospho-D-glycerate in the cytosol. glycerate kinase (EC 2.7.1.31), no gene assigned.